L-histidine biosynthesis in Natronorubrum thiooxidans

Class: Amino-acid biosynthesis. Proteins placed by automatic annotation (unreviewed entries).

Sub-pathway: L-histidine from 5-phospho-alpha-D-ribose 1-diphosphate
Step 1 of 9: ATP phosphoribosyltransferase (EC 2.4.2.17). Genes: hisG (SAMN05421752_10566, A0A1N7EUU1)
  1-(5-phospho-beta-D-ribosyl)-ATP + diphosphate = 5-phospho-alpha-D-ribose 1-diphosphate + ATP [RHEA:18473]
Step 2 of 9: phosphoribosyl-ATP diphosphatase (EC 3.6.1.31). Genes: hisE (SAMN05421752_106225, A0A1N7FDN4)
  1-(5-phospho-beta-D-ribosyl)-ATP + H2O = 1-(5-phospho-beta-D-ribosyl)-5'-AMP + diphosphate + H(+) [RHEA:22828]
Step 3 of 9: phosphoribosyl-AMP cyclohydrolase (EC 3.5.4.19). Genes: hisI (SAMN05421752_11121, A0A1N7GC82)
  1-(5-phospho-beta-D-ribosyl)-5'-AMP + H2O = 1-(5-phospho-beta-D-ribosyl)-5-[(5-phospho-beta-D-ribosylamino)methylideneamino]imidazole-4-carboxamide [RHEA:20049]
Step 4 of 9: 1-(5-phosphoribosyl)-5-[(5-phosphoribosylamino)methylideneamino]imidazole-4-carboxamide isomerase (EC 5.3.1.16). Genes: hisA (SAMN05421752_111102, A0A1N7GDR6)
  1-(5-phospho-beta-D-ribosyl)-5-[(5-phospho-beta-D-ribosylamino)methylideneamino]imidazole-4-carboxamide = 5-[(5-phospho-1-deoxy-D-ribulos-1-ylimino)methylamino]-1-(5-phospho-beta-D-ribosyl)imidazole-4-carboxamide [RHEA:15469]
Step 5 of 9: imidazole glycerol-phosphate synthase (EC 4.3.2.10). Genes: hisF (SAMN05421752_103250, A0A1N7E6Q7)
  5-[(5-phospho-1-deoxy-D-ribulos-1-ylimino)methylamino]-1-(5-phospho-beta-D-ribosyl)imidazole-4-carboxamide + L-glutamine = D-erythro-1-(imidazol-4-yl)glycerol 3-phosphate + 5-amino-1-(5-phospho-beta-D-ribosyl)imidazole-4-carboxamide + L-glutamate + H(+) [RHEA:24793]
Step 5 of 9: imidazole glycerol-phosphate synthase (EC 4.3.2.10); glutaminase (EC 3.5.1.2). Genes: hisH (SAMN05421752_11238, A0A1N7GGT2)
  5-[(5-phospho-1-deoxy-D-ribulos-1-ylimino)methylamino]-1-(5-phospho-beta-D-ribosyl)imidazole-4-carboxamide + L-glutamine = D-erythro-1-(imidazol-4-yl)glycerol 3-phosphate + 5-amino-1-(5-phospho-beta-D-ribosyl)imidazole-4-carboxamide + L-glutamate + H(+) [RHEA:24793]
  L-glutamine + H2O = L-glutamate + NH4(+) [RHEA:15889]
Step 6 of 9: imidazoleglycerol-phosphate dehydratase (EC 4.2.1.19). Genes: hisB (SAMN05421752_111106, A0A1N7GDL7)
  D-erythro-1-(imidazol-4-yl)glycerol 3-phosphate = 3-(imidazol-4-yl)-2-oxopropyl phosphate + H2O [RHEA:11040]
Step 7 of 9: histidinol-phosphate transaminase (EC 2.6.1.9). Genes: hisC (SAMN05421752_104279, A0A1N7EN86)
  L-histidinol phosphate + 2-oxoglutarate = 3-(imidazol-4-yl)-2-oxopropyl phosphate + L-glutamate [RHEA:23744]
Step 8 of 9: histidinol-phosphatase (EC 3.1.3.15). Genes: SAMN05421752_101462 (A0A1N7CMR1)
  L-histidinol phosphate + H2O = L-histidinol + phosphate [RHEA:14465]
Step 9 of 9: histidinol dehydrogenase (EC 1.1.1.23). Genes: hisD (SAMN05421752_103326, A0A1N7E9Z5)
  L-histidinol + 2 NAD(+) + H2O = L-histidine + 2 NADH + 3 H(+) [RHEA:20641]
